Pathway: Two-component system - Ketogulonicigenium robustum
KEGG pathway kro02020
Organism: Ketogulonicigenium robustum (Prokaryotes > Bacteria > Alphaproteobacteria > Ketogulonicigenium)
The steps and any description are KEGG's general ones. This genome's genes are matched to them by orthology.
Class: Environmental Information Processing > Signal transduction

[Interactions and regulation (reference wiring, genes placed by orthology)]
* Orthophosphate is linked to phoR (relation type not given).
* phoR activates phoB by phosphorylation.
* phoB induces expression of phoA.
* Potassium cation is linked to envZ (relation type not given).
* envZ activates ompR by phosphorylation.
* tctE activates tctD by phosphorylation.
* tctD induces expression of tctA/BVG79_p1000083 [tctA], BVG79_01509 [tctB]/BVG79_p1000082 [tctB] and tctC/BVG79_01510 [tctC]/BVG79_p1000081 [tctC].
* glnD activates glnK/glnB.
* glnK/glnB activates glnL.
* glnL activates glnG by phosphorylation.
* glnG induces expression of glnA.
* Nitrogen is linked to glnL and ntrY (relation type not given).
* ntrY activates ntrX by phosphorylation.
* Succinate/(S)-Malate/L-Aspartate is linked to dctB (relation type not given).
* The complex of cheA + tcp/mcp + cheW activates cheY and cheB by phosphorylation.
* cheB inhibits tcp/mcp by demethylation.
* cheR activates tcp/mcp by methylation.
* cckA activates chpT by phosphorylation.
* chpT activates ctrA by phosphorylation.
* pleD is linked to 3',5'-Cyclic diGMP (relation type not given).
* regB activates regA by phosphorylation.
* regA induces expression of cycA/cyt, petA, petB, petC, cydA and cydB.

[Genes]
* phoR (BVG79_01218): two-component sensor histidine kinase [K07636; EC 2.7.13.3]
* phoB (BVG79_01650): phosphate regulon transcriptional regulatory protein PhoB [K07657]
* phoA (BVG79_p1000037): alkaline phosphatase [K01077; EC 3.1.3.1]
* pstS (BVG79_01645): phosphate ABC transporter periplasmic phosphate-binding protein [K02040]
* envZ (BVG79_01033): integral membrane sensor signal transduction histidine kinase [K07638; EC 2.7.13.3]
* ompR (BVG79_02386): DNA-binding response regulator PetR [K07659]
* BVG79_00615: ovochymase [K04771; EC 3.4.21.107]
* fliC (BVG79_02059): flagellar filament structural protein [K02406]
* motA (BVG79_02079): flagellar motor protein MotA [K02556]
* tctE (BVG79_01535): two-component system, OmpR family, sensor histidine kinase TctE [K07649; EC 2.7.13.3]
* tctD (BVG79_01534): two component transcriptional regulator [K07774]
* tctA (BVG79_01508): putative tricarboxylic transport membrane protein [K07793]
* BVG79_p1000083: protein of unknown function DUF112 transmembrane [K07793]
* BVG79_01509: Integral membrane protein [K07794]
* BVG79_p1000082: hypothetical protein [K07794]
* BVG79_01510: hypothetical protein [K07795]
* tctC (BVG79_01536): tricarboxylate transport protein tctC [K07795]
* BVG79_p1000081: Twin-arginine translocation pathway signal [K07795]
* ctaA (BVG79_01410): cytochrome oxidase assembly protein [K02259; EC 1.17.99.9]
* dnaA (BVG79_02049): chromosomal replication initiation protein [K02313]
* sdiA (BVG79_02186): LuxR family transcriptional regulator, quorum-sensing system regulator SdiA [K07782]
* glnD (BVG79_00258): UTP-GlnB uridylyltransferase [K00990; EC 2.7.7.59]
* glnK (BVG79_00326): Nitrogen regulatory protein P-II [K04751]
* glnB (BVG79_01858): nitrogen regulatory protein P-II [K04751]
* glnL (BVG79_01302): nitrogen regulation protein NtrB [K07708; EC 2.7.13.3]
* glnG (BVG79_01301): two-component system, NtrC family, nitrogen regulation response regulator GlnG [K07712]
* glnA (BVG79_00548): glutamine synthetase [K01915; EC 6.3.1.2]
* glnA (BVG79_00550): glutamate--putrescine ligase [K01915; EC 6.3.1.2]
* glnA (BVG79_01859): glutamine synthetase [K01915; EC 6.3.1.2]
* ntrY (BVG79_01300): nitrogen regulation protein NtrY [K13598; EC 2.7.13.3]
* ntrX (BVG79_01299): nitrogen assimilation regulatory protein NtrX [K13599]
* dctB (BVG79_00857): Periplasmic sensor signal transduction histidine kinase [K10125; EC 2.7.13.3]
* cheR (BVG79_01500): chemotaxis protein methyltransferase CheR [K00575; EC 2.1.1.80]
* tcp (BVG79_01312): methyl-accepting chemotaxis protein McpB [K03406]
* mcp (BVG79_01493): Methyl-accepting chemotaxis protein-like protein [K03406]
* cheW (BVG79_01499): purine-binding chemotaxis protein CheW [K03408]
* cheA (BVG79_01498): two-component system, chemotaxis family, sensor kinase CheA [K03407; EC 2.7.13.3]
* cheY (BVG79_01497): two-component system, chemotaxis family, response regulator CheY [K03413]
* cheY (BVG79_01501): two-component system, chemotaxis family, response regulator CheY [K03413]
* cheB (BVG79_01495): two-component system, chemotaxis family, response regulator CheB [K03412; EC 3.1.1.61, 3.5.1.44]
* pleD (BVG79_00809): GGDEF domain protein [K02488; EC 2.7.7.65]
* cckA (BVG79_01310): two-component system, cell cycle sensor histidine kinase and response regulator CckA [K13587; EC 2.7.13.3]
* chpT (BVG79_00897): histidine phosphotransferase ChpT [K13588]
* ctrA (BVG79_01008): cell cycle transcriptional regulator CtrA [K13584]
* dctP (BVG79_00484): TRAP dicarboxylate transporter-DctP subunit [K11688]
* dctP (BVG79_00489): TRAP dicarboxylate transporter subunit DctP [K11688]
* BVG79_00946: TRAP dicarboxylate transporter-DctP subunit [K11688]
* BVG79_00947: TRAP dicarboxylate transporter-DctP subunit [K11688]
* BVG79_00948: TRAP dicarboxylate transporter-DctP subunit [K11688]
* BVG79_02314: TRAP family transporter substrate-binding subunit [K11688]
* dctQ (BVG79_00488): tripartite ATP-independent periplasmic transporter DctQ [K11689]
* BVG79_00950: Tripartite ATP-independent periplasmic transporter DctQ component [K11689]
* BVG79_02313: hypothetical protein [K11689]
* dctM (BVG79_00487): C4-dicarboxylate transporter, DctM subunit [K11690]
* BVG79_00949: TRAP mannitol/C4-dicarboxylate transporter [K11690]
* dctM (BVG79_02312): C4-dicarboxylate transporter, DctM subunit [K11690]
* regB (BVG79_02376): two-component system, sensor histidine kinase RegB [K15011; EC 2.7.13.3]
* regA (BVG79_02378): photosynthetic apparatus regulatory protein RegA [K15012]
* petA (BVG79_02421): ubiquinol-cytochrome c reductase iron-sulfur subunit [K00411; EC 7.1.1.8]
* petB (BVG79_02422): ubiquinol-cytochrome c reductase cytochrome b subunit [K00412]
* petC (BVG79_02423): ubiquinol-cytochrome c reductase cytochrome c1 subunit [K00413]
* cycA (BVG79_00331): cytochrome c2 [K08738]
* cyt (BVG79_00688): cytochrome C, class I [K08738]
* cydA (BVG79_00206): transmembrane cytochrome D ubiquinol oxidase subunit I [K00425; EC 7.1.1.7]
* cydB (BVG79_00205): cytochrome d oxidase subunit II [K00426; EC 7.1.1.7]
* tolC (BVG79_00196): Outer membrane efflux protein [K12340]
* wza (BVG79_02141): polysaccharide biosynthesis/export protein [K01991]
* BVG79_p1000022: anti-FecI sigma factor, FecR [K07165]
* BVG79_p1000135: FecR protein [K07165]
